Organism: Natranaeroarchaeum sulfidigenes. Proteins placed by automatic annotation (unreviewed entries).

Sub-pathway: 5-phospho-alpha-D-ribose 1-diphosphate from D-ribose 5-phosphate (route I)
Step 1 of 1: ribose-phosphate diphosphokinase (EC 2.7.6.1). Genes: prsA (AArcS_3125, A0A897MUU3)
  D-ribose 5-phosphate + ATP = 5-phospho-alpha-D-ribose 1-diphosphate + AMP + H(+) [RHEA:15609]

Pathway: 5-phospho-alpha-D-ribose 1-diphosphate biosynthesis (metabolic intermediate biosynthesis) in Natranaeroarchaeum sulfidigenes.
